Fatty Acid Metabolism in Staphylococcus condimenti DSM 11674
Subsystem of EMBL GEMs Staphylococcus condimenti DSM 11674, a genome-scale metabolic model of Staphylococcus condimenti DSM 11674. It holds 5 reactions.
The model file names no subsystems; reactions are grouped by the subsystem or pathway that their identifiers have in BiGG, VMH, KEGG or MetaCyc, so a group may be only a fragment of its pathway.

1. Fatty acid oxidation (tetradecanoate)
   ATP + 7 CoA + 6 FAD + 6 H2O + 6 NAD+ + Tetradecanoate (n-C14:0) -> 7 Acetyl-CoA + AMP + 6 FADH2 + 6 H+ + 6 NADH + Diphosphate  (cytosol)

2. FAO10
   ATP + 9 CoA + 7 FAD + 8 H2O + 8 NAD+ + Octadecenoate (n-C18:1) -> 9 Acetyl-CoA + AMP + 7 FADH2 + 8 H+ + 8 NADH + Diphosphate  (cytosol)

3. FAO11
   ATP + 8 CoA + 6 FAD + 7 H2O + Hexadecenoate (n-C16:1) + 7 NAD+ -> 8 Acetyl-CoA + AMP + 6 FADH2 + 7 H+ + 7 NADH + Diphosphate  (cytosol)

4. Fatty acid oxidation (n-C16:0)
   ATP + 8 CoA + 7 FAD + 7 H2O + Hexadecanoate (n-C16:0) + 7 NAD+ -> 8 Acetyl-CoA + AMP + 7 FADH2 + 7 H+ + 7 NADH + Diphosphate  (cytosol)

5. Fatty acid oxidation (octadecanoate)
   ATP + 9 CoA + 8 FAD + 8 H2O + 8 NAD+ + Octadecanoate (n-C18:0) -> 9 Acetyl-CoA + AMP + 8 FADH2 + 8 H+ + 8 NADH + Diphosphate  (cytosol)